Organism: Avicennia marina
Source: MapMan bin assignment (PLAZA 5.0)

Peroxisomal long-chain acyl-CoA synthetase (2):
MSTRG.27996, MSTRG.5102

Core beta-oxidation (12):
MSTRG.17544, MSTRG.19002, MSTRG.21948, MSTRG.15119, MSTRG.21790, MSTRG.18379, MSTRG.24797, MSTRG.12608, MSTRG.9833, MSTRG.15727, MSTRG.5566, MSTRG.10626

Alternative beta-oxidation (2):
MSTRG.21785, MSTRG.25290

Alpha-oxidation (1):
MSTRG.23990

Auxiliary activities (4):
MSTRG.13540, MSTRG.16098, MSTRG.2466, MSTRG.3595

Glyoxylate cycle (12):
MSTRG.10138, MSTRG.12975, MSTRG.14300, MSTRG.14846, MSTRG.15145, MSTRG.23642, MSTRG.27779, MSTRG.3866, MSTRG.6563, MSTRG.6569, MSTRG.6769, MSTRG.9318

MapMan bin: Lipid metabolism > lipid degradation > fatty acid degradation
Identifier: 5.7.3
Parent bin: Lipid metabolism > lipid degradation
Child terms with annotated genes: Lipid metabolism > lipid degradation > fatty acid degradation > peroxisomal long-chain acyl-CoA synthetase (LACS6/7) (2); Lipid metabolism > lipid degradation > fatty acid degradation > core beta-oxidation (12); Lipid metabolism > lipid degradation > fatty acid degradation > alternative beta-oxidation (2); Lipid metabolism > lipid degradation > fatty acid degradation > alpha-oxidation (1); Lipid metabolism > lipid degradation > fatty acid degradation > auxiliary degradation activities (4); Lipid metabolism > lipid degradation > fatty acid degradation > glyoxylate cycle (12)
